Bacillus subtilis ATCC 21228
============================

Carbohydrate-active enzymes of this genome, by CAZy family (locus or protein name [GenBank protein]).
Taxonomy ID: 1423
Lineage: cellular organisms; Bacteria; Bacillati; Bacillota; Bacilli; Caryophanales; Bacillaceae; Bacillus; group; Bacillus subtilis
Glycoside Hydrolases (GH) in 48 proteins; GlycosylTransferases (GT) in 41 proteins; Polysaccharide Lyases (PL) in 5 proteins; Carbohydrate Esterases (CE) in 11 proteins; Carbohydrate-Binding Modules (CBM) in 24 proteins

GH1
  BS21228_11595 [AVL04999.1]
  BS21228_15535 [AVL05651.1]
  BS21228_14175 [AVL05413.1]
GH3
  BS21228_13255 [AVL05267.1]
GH4
  BS21228_16665 [AVL05847.1]
  BS21228_05605 [AVL03925.1]
  BS21228_16195 [AVL05761.1]
  BS21228_10765 [AVL04846.1]
GH5+CBM3
  BS21228_00510 [AVL03010.1]
GH13
  BS21228_16475 [AVL05811.1]
  BS21228_06235 [AVL04021.1]
  BS21228_08610 [AVL04456.1]
  BS21228_13855 [AVL05363.1]
GH16
  BS21228_11010 [AVL04895.1]
GH23
  BS21228_18570 [AVL06951.1]
  BS21228_15040 [AVL05565.1]
  BS21228_17345 [AVL05957.1]
  BS21228_22345 [AVL07040.1]
  BS21228_00965 [AVL03084.1]
GH26
  BS21228_15555 [AVL05654.1]
GH30
  BS21228_00520 [AVL03012.1]
GH32
  BS21228_08315 [AVL04401.1]
  BS21228_10475 [AVL04796.1]
GH32+CBM66
  BS21228_03940 [AVL03617.1]
GH42
  BS21228_08150 [AVL04371.1]
GH43
  BS21228_11230 [AVL04932.1]
GH43+CBM91
  BS21228_00190 [AVL02954.1]
GH46
  BS21228_03865 [AVL03602.1]
GH51
  BS21228_04870 [AVL03791.1]
  BS21228_04760 [AVL06851.1]
GH53
  BS21228_08145 [AVL04370.1]
GH65
  BS21228_08615 [AVL04457.1]
GH68
  BS21228_08310 [AVL04400.1]
GH73
  BS21228_09285 [AVL04576.1]
  BS21228_08410 [AVL04418.1]
  BS21228_06135 [AVL04004.1]
  BS21228_07665 [AVL04285.1]
GH105
  BS21228_05520 [AVL03911.1]
  BS21228_16130 [AVL05750.1]
GH171
  BS21228_13250 [AVL05266.1]
GHnc
  BS21228_21960 [AVL06794.1]
  BS21228_16680 [AVL05850.1]
GT1
  BS21228_01125 [AVL03113.1]
  BS21228_19060 [AVL06259.1]
  BS21228_15465 [AVL05639.1]
GT2
  BS21228_08220 [AVL04384.1]
  BS21228_08230 [AVL04386.1]
  BS21228_16285 [AVL05777.1]
  BS21228_09145 [AVL04553.1]
  BS21228_08245 [AVL04389.1]
  BS21228_16875 [AVL05887.1]
  BS21228_01330 [AVL03148.1]
  BS21228_19700 [AVL06378.1]
  BS21228_19440 [AVL06331.1]
  BS21228_10460 [AVL04793.1]
  BS21228_10420 [AVL04785.1]
GT4
  BS21228_05895 [AVL03982.1]
  BS21228_09140 (fragment) [AVL06887.1]
  BS21228_08240 [AVL04388.1]
  BS21228_18815 [AVL06217.1]
  BS21228_09260 [AVL04571.1]
  BS21228_01765 [AVL03229.1]
  BS21228_03130 [AVL03477.1]
  BS21228_05910 [AVL03985.1]
  BS21228_09170 [AVL04557.1]
GT5
  BS21228_05930 [AVL03989.1]
GT8
  BS21228_10680 [AVL04832.1]
GT26
  BS21228_09275 [AVL04574.1]
GT28
  BS21228_20645 [AVL06552.1]
  BS21228_01475 [AVL03176.1]
  BS21228_19680 [AVL06375.1]
GT35
  BS21228_05925 [AVL03988.1]
GT51
  BS21228_01695 [AVL03216.1]
  BS21228_17870 [AVL06054.1]
  BS21228_10215 [AVL04745.1]
  BS21228_06350 [AVL04042.1]
GT119
  BS21228_10515 [AVL04802.1]
  BS21228_20640 [AVL06551.1]
  BS21228_20455 [AVL06516.1]
GT122
  BS21228_08235 [AVL04387.1]
GTnc
  BS21228_10390 [AVL04779.1]
  BS21228_16290 [AVL05778.1]
  BS21228_16280 [AVL05776.1]
PL1
  BS21228_16365 [AVL05791.1]
PL3
  BS21228_08810 [AVL04492.1]
PL9
  BS21228_09655 [AVL04643.1]
PL11
  BS21228_16155 [AVL05755.1]
  BS21228_16160 [AVL05756.1]
CE4
  BS21228_13135 [AVL05258.1]
  BS21228_16560 [AVL05827.1]
  BS21228_21400 [AVL06694.1]
  BS21228_17625 [AVL06008.1]
  BS21228_19000 [AVL06249.1]
CE7
  BS21228_14035 [AVL05390.1]
CE9
  BS21228_08845 [AVL04497.1]
CE12
  BS21228_11040 [AVL04901.1]
  BS21228_16165 [AVL05757.1]
  BS21228_16140 [AVL05752.1]
CE14
  BS21228_01770 [AVL03230.1]
CBM34+GH13
  BS21228_08640 [AVL04462.1]
CBM48+GH13
  BS21228_05945 [AVL03992.1]
CBM50
  BS21228_19335 [AVL06310.1]
  BS21228_04370 [AVL03696.1]
  BS21228_19400 [AVL06323.1]
  BS21228_02045 [AVL03282.1]
  BS21228_19195 [AVL06282.1]
  BS21228_00060 [AVL02937.1]
  BS21228_08375 [AVL04411.1]
  BS21228_04510 [AVL03724.1]
  BS21228_20035 [AVL06963.1]
  BS21228_07635 [AVL04279.1]
CBM50+CBM50
  BS21228_01005 [AVL03091.1]
CBM50+CBM50+CBM50
  BS21228_17510 [AVL05987.1]
CBM50+CBM50+CBM50+CBM50
  BS21228_01120 [AVL03112.1]
CBM50+CBM50+CBM50+CBM50+CBM50
  BS21228_17485 [AVL05982.1]
CBM50+CBM50+CBM50+CBM50+CBM50+CBM50+GH19
  BS21228_13520 [AVL05307.1]
CBM50+CBM50+GH18
  BS21228_15460 [AVL05638.1]
  BS21228_12300 [AVL05117.1]
CBM68+CBM48+GH13
  BS21228_05430 [AVL03896.1]